Aeromonas_bestiarum_S12_bc12_testmultiplegenomes (TheMEMOLab/SalmonMicrobialGenomeAtlas_SMGA): Glycine, serine, alanine, and threonine metabolism
Organism: Aeromonas bestiarum
24 reactions and 31 genes.

1. aspartate kinase, irreversible (ASPKi)
   L-aspartate + ATP → 4-Phospho-L-aspartate + ADP  (cytosol)
   Genes: Aeromonas_bestiarum_S12_bc12__testmultiplegenomes.RAST.CDS.1758 or Aeromonas_bestiarum_S12_bc12__testmultiplegenomes.RAST.CDS.1239 or Aeromonas_bestiarum_S12_bc12__testmultiplegenomes.RAST.CDS.536 or Aeromonas_bestiarum_S12_bc12__testmultiplegenomes.RAST.CDS.3897

2. aspartate-semialdehyde dehydrogenase (ASAD), EC 1.2.1.11
   L-Aspartate 4-semialdehyde + Nicotinamide adenine dinucleotide phosphate + hydrogenphosphate ⇌ 4-Phospho-L-aspartate + proton + Nicotinamide adenine dinucleotide phosphate - reduced  (cytosol)
   Genes: Aeromonas_bestiarum_S12_bc12__testmultiplegenomes.RAST.CDS.1906 or Aeromonas_bestiarum_S12_bc12__testmultiplegenomes.RAST.CDS.1646

3. L-allo-threonine dehydrogenase (ATHRDHr), EC 1.1.1.381
   L-Allo-threonine + Nicotinamide adenine dinucleotide phosphate ⇌ L-2-amino-3-oxobutanoic acid + proton + Nicotinamide adenine dinucleotide phosphate - reduced  (cytosol)
   Genes: Aeromonas_bestiarum_S12_bc12__testmultiplegenomes.RAST.CDS.3998

4. L-2-amino-3-oxobutanoate decarboxylation (spontaneous) (AOBUTDs), EC 1.1.1.381
   L-2-amino-3-oxobutanoic acid + proton → ammonioacetone + Carbon dioxide  (cytosol)
   Genes: Aeromonas_bestiarum_S12_bc12__testmultiplegenomes.RAST.CDS.3998

5. Aminoacetone:Oxygen Oxidoreductase (Deaminating) (Flavin-Containing) (AACTOOR), EC 1.4.3.21, 1.4.3.4, 1.4.3.6
   ammonioacetone + Water + O2 → Hydrogen peroxide + methylglyoxal + Ammonium  (cytosol)
   Genes: Aeromonas_bestiarum_S12_bc12__testmultiplegenomes.RAST.CDS.3325

6. glycine C-acetyltransferase (GLYAT), EC 2.3.1.29, 2.3.1.37
   Acetyl-CoA + Glycine ⇌ L-2-amino-3-oxobutanoic acid + Coenzyme A  (cytosol)
   Genes: Aeromonas_bestiarum_S12_bc12__testmultiplegenomes.RAST.CDS.11

7. choline dehydrogenase (CHOLD), EC 1.1.1, 1.1.1.1
   Choline + Nicotinamide adenine dinucleotide → betaine aldehyde + proton + Nicotinamide adenine dinucleotide - reduced  (cytosol)
   Genes: Aeromonas_bestiarum_S12_bc12__testmultiplegenomes.RAST.CDS.2886 or Aeromonas_bestiarum_S12_bc12__testmultiplegenomes.RAST.CDS.1712

8. homoserine dehydrogenase (NADH) (HSDx)
   L-homoserine + Nicotinamide adenine dinucleotide ⇌ L-Aspartate 4-semialdehyde + proton + Nicotinamide adenine dinucleotide - reduced  (cytosol)
   Genes: Aeromonas_bestiarum_S12_bc12__testmultiplegenomes.RAST.CDS.1239 or Aeromonas_bestiarum_S12_bc12__testmultiplegenomes.RAST.CDS.3897

9. homoserine dehydrogenase (NADPH) (HSDy), EC 1.1.1.3
   L-homoserine + Nicotinamide adenine dinucleotide phosphate ⇌ L-Aspartate 4-semialdehyde + proton + Nicotinamide adenine dinucleotide phosphate - reduced  (cytosol)
   Genes: Aeromonas_bestiarum_S12_bc12__testmultiplegenomes.RAST.CDS.3897 or Aeromonas_bestiarum_S12_bc12__testmultiplegenomes.RAST.CDS.1239

10. homoserine kinase (HSK), EC 2.7.1.39
   ATP + L-homoserine → ADP + proton + O-phosphonato-L-homoserine(2-)  (cytosol)
   Genes: Aeromonas_bestiarum_S12_bc12__testmultiplegenomes.RAST.CDS.1240

11. Threonine Synthase (THRS), EC 4.2.3.1
   Water + O-phosphonato-L-homoserine(2-) → hydrogenphosphate + L-threonine  (cytosol)
   Genes: Aeromonas_bestiarum_S12_bc12__testmultiplegenomes.RAST.CDS.1241

12. Threonine aldolase (THRAi)
   L-threonine → Acetaldehyde + Glycine  (cytosol)
   Genes: Aeromonas_bestiarum_S12_bc12__testmultiplegenomes.RAST.CDS.2510

13. glycine-cleavage complex (GCCa), EC 1.4.4.2
   Glycine + proton + Lipoylprotein → S-Aminomethyldihydrolipoylprotein + Carbon dioxide  (cytosol)
   Genes: Aeromonas_bestiarum_S12_bc12__testmultiplegenomes.RAST.CDS.2581

14. glycine cleavage complex (GCCb), EC 2.1.2.10
   S-Aminomethyldihydrolipoylprotein + 5,6,7,8-Tetrahydrofolate → Dihydrolipolprotein + 5,10-Methylenetetrahydrofolate + Ammonium  (cytosol)
   Genes: Aeromonas_bestiarum_S12_bc12__testmultiplegenomes.RAST.CDS.2583 and Aeromonas_bestiarum_S12_bc12__testmultiplegenomes.RAST.CDS.2582

15. glycine-cleavage complex (GCCc), EC 1.8.1.4
   Dihydrolipolprotein + Nicotinamide adenine dinucleotide → proton + Lipoylprotein + Nicotinamide adenine dinucleotide - reduced  (cytosol)
   Genes: Aeromonas_bestiarum_S12_bc12__testmultiplegenomes.RAST.CDS.3418 or Aeromonas_bestiarum_S12_bc12__testmultiplegenomes.RAST.CDS.393

16. Glycine Hydroxymethyltransferase, Reversible (GHMT2r), EC 2.1.2.1
   L-serine + 5,6,7,8-Tetrahydrofolate ⇌ Glycine + Water + 5,10-Methylenetetrahydrofolate  (cytosol)
   Genes: Aeromonas_bestiarum_S12_bc12__testmultiplegenomes.RAST.CDS.930

17. L-threonine dehydrogenase (THRD), EC 1.1.1.103
   Nicotinamide adenine dinucleotide + L-threonine → L-2-amino-3-oxobutanoic acid + proton + Nicotinamide adenine dinucleotide - reduced  (cytosol)
   Genes: Aeromonas_bestiarum_S12_bc12__testmultiplegenomes.RAST.CDS.10

18. L-Threonine Deaminase (THRD_L), EC 4.3.1.19
   L-threonine → 2-Oxobutanoate + Ammonium  (cytosol)
   Genes: Aeromonas_bestiarum_S12_bc12__testmultiplegenomes.RAST.CDS.42

19. 3-Phospho-D-glycerateNAD+ 2-oxidoreductase (PGCDr)
   3-Phospho-D-glycerate + Nicotinamide adenine dinucleotide ⇌ 3-phosphonatooxypyruvate(3-) + proton + Nicotinamide adenine dinucleotide - reduced  (cytosol)
   Genes: Aeromonas_bestiarum_S12_bc12__testmultiplegenomes.RAST.CDS.907 or Aeromonas_bestiarum_S12_bc12__testmultiplegenomes.RAST.CDS.1584 or Aeromonas_bestiarum_S12_bc12__testmultiplegenomes.RAST.CDS.1029 or Aeromonas_bestiarum_S12_bc12__testmultiplegenomes.RAST.CDS.526

20. Phosphoserine Transaminase (PSERT), EC 2.6.1.52
   3-phosphonatooxypyruvate(3-) + L-glutamate → 2-Oxoglutarate + O-Phospho-L-serine  (cytosol)
   Genes: Aeromonas_bestiarum_S12_bc12__testmultiplegenomes.RAST.CDS.2397

21. Phosphoserine Phosphatase (L-Serine) (PSP_L), EC 3.1.3.3
   Water + O-Phospho-L-serine → hydrogenphosphate + L-serine  (cytosol)
   Genes: Aeromonas_bestiarum_S12_bc12__testmultiplegenomes.RAST.CDS.4081 or (Aeromonas_bestiarum_S12_bc12__testmultiplegenomes.RAST.CDS.218 or Aeromonas_bestiarum_S12_bc12__testmultiplegenomes.RAST.CDS.562)

22. phosphoserine phosphatase (d_Serine) (PSP_D), EC 3.1.3.3
   Water + D-O-Phosphoserine → hydrogenphosphate + D-serine  (cytosol)
   Genes: Aeromonas_bestiarum_S12_bc12__testmultiplegenomes.RAST.CDS.4081

23. d_Serine deaminase (SERD_D), EC 4.3.1.18
   D-serine → Ammonium + Pyruvate  (cytosol)
   Genes: Aeromonas_bestiarum_S12_bc12__testmultiplegenomes.RAST.CDS.2934

24. L-allo-Threonine Aldolase (THRA2i)
   L-Allo-threonine → Acetaldehyde + Glycine  (cytosol)
   Genes: Aeromonas_bestiarum_S12_bc12__testmultiplegenomes.RAST.CDS.2510